Organism: Pseudomonas aeruginosa
Category: Metabolite Pathway / Metabolic
Propagated by homology from SMP0000833

## Proteins
Bifunctional protein GlmU (glmU, Q9HT22); Glutaminase-asparaginase (ansB, Q9I407); Lysine--tRNA ligase; Aminotransferase

## Genes in the diagram
wbpS, lysS, tyrB, ansA, ALP65_01332

## Compounds and other labels in the diagram
Adenosine monophosphate; Adenosine triphosphate; Ammonium; Hydrogen Ion; L-Asparagine; L-Aspartic acid; L-Glutamic acid; L-Glutamine; Oxalacetic acid; Oxoglutaric acid; Pyrophosphate; Water

## Summary
Asparagine is an amino acid used in protein synthesis, specifically the biosynthesis of glycoproteins. In E.coli, L-asparagine can be synthesized from L-aspartic acid by either utilizing asparagine synthetase B with L-glutamine or ammonia. Both reactions are driven by ATP however the reaction with ammonia utilizes both asparagine synthetase B and aspartate-ammonia ligase.

Pathway: Asparagine Biosynthesis (SMP0633707)